Organism: Haliaeetus albicilla. Proteins placed by automatic annotation (unreviewed entries).

Sub-pathway: dUMP from dCTP (dUTP route)
Step 2 of 2: dUTP diphosphatase (EC 3.6.1.23). Genes: Dut (HALALB_R05363, A0A7K7N3M2)
  dUTP + H2O = dUMP + diphosphate + H(+) [RHEA:10248]

Pathway: dUMP biosynthesis (pyrimidine metabolism) in Haliaeetus albicilla.
